# ABC transporters - Brachyspira hampsonii
KEGG pathway bhp02010
Organism: Brachyspira hampsonii (Prokaryotes > Bacteria > Spirochaetota > Brachyspira)
Genes are placed on KEGG's reference pathway by orthology. The organism may not use every step.
Class: Environmental Information Processing > Membrane transport

[Interactions and regulation (reference wiring, genes placed by orthology)]
- Alkanesulfonate is linked to the complex of BHAMNSH16_13725 [ssuB] + BHAMNSH16_13720 [ssuC] + BHAMNSH16_13735 [ssuA] (relation type not given).
- Spermidine/Putrescine is linked to the complex of BHAMNSH16_04310 [potA] + BHAMNSH16_04305 [potB] + BHAMNSH16_04300 [potC] + BHAMNSH16_04295 [potD]/BHAMNSH16_07200 [potD] (relation type not given).
- Fe3+ is linked to the complex of BHAMNSH16_11705 [afuC] + BHAMNSH16_03030 [afuB]/BHAMNSH16_07250 [afuB] + BHAMNSH16_03020 [afuA]/BHAMNSH16_03025 [afuA]/BHAMNSH16_07260 [afuA] (relation type not given).
- Molybdate is linked to the complex of BHAMNSH16_00430 [modC] + BHAMNSH16_00435 [modB] + BHAMNSH16_00440 [modA]/BHAMNSH16_06355 [modA] (relation type not given).
- Lipoprotein is linked to the complex of BHAMNSH16_01760 [lolD] + BHAMNSH16_01765 [lolC_E_F] (relation type not given).
- L-Arginine/L-Lysine/L-Histidine is linked to the complex of BHAMNSH16_03045 [artP]/BHAMNSH16_05965 [artP]/BHAMNSH16_08090 [artP] + BHAMNSH16_05960 [artQ] + BHAMNSH16_05955 [artR] (relation type not given).
- Lipopolysaccharide is linked to the complex of BHAMNSH16_12280 [lptB] + BHAMNSH16_00225 [lptG] + BHAMNSH16_12690 [lptF] (relation type not given).
- Maltose/Maltodextrin is linked to BHAMNSH16_01100 [msmX] (relation type not given).
- Galactose oligosaccharide/Cyclomaltodextrin/Maltodextrin is linked to BHAMNSH16_01100 [msmX] (relation type not given).
- Melibiose/Raffinose/Isomaltotriose is linked to the complex of BHAMNSH16_01100 [msmX] + BHAMNSH16_01110 [msmG]/BHAMNSH16_02160 [msmG] + BHAMNSH16_01115 [msmF]/BHAMNSH16_02165 [msmF] + BHAMNSH16_01120 [msmE]/BHAMNSH16_02170 [msmE] (relation type not given).
- Lactose/L-Arabinose is linked to the complex of BHAMNSH16_00785 [lacG] + BHAMNSH16_00790 [lacF]/BHAMNSH16_01620 [lacF] + BHAMNSH16_00795 [lacE]/BHAMNSH16_00800 [lacE]/BHAMNSH16_01615 [lacE] (relation type not given).
- Mannitol/D-Sorbitol is linked to BHAMNSH16_01100 [msmX] (relation type not given).
- D-Methionine is linked to the complex of BHAMNSH16_07010 [metN] + BHAMNSH16_07005 [metI] + BHAMNSH16_06980 [metQ] group (BHAMNSH16_06980 [metQ], BHAMNSH16_06985 [metQ], BHAMNSH16_06990 [metQ], BHAMNSH16_06995 [metQ]) (relation type not given).
- Sucrose/Maltose/alpha,alpha-Trehalose is linked to BHAMNSH16_01100 [msmX] (relation type not given).
- Oligopeptide is linked to the complex of BHAMNSH16_03210 [oppF] + BHAMNSH16_03215 [oppD] + BHAMNSH16_03220 [oppC] + BHAMNSH16_03225 [oppB] + BHAMNSH16_01710 [oppA] group (BHAMNSH16_01710 [oppA], BHAMNSH16_02050 [oppA], BHAMNSH16_02980 [oppA], BHAMNSH16_02985 [oppA], BHAMNSH16_03190 [oppA], BHAMNSH16_03565 [oppA], BHAMNSH16_04980 [oppA], BHAMNSH16_04985 [oppA], BHAMNSH16_05735 [oppA], BHAMNSH16_05745 [oppA], BHAMNSH16_05750 [oppA], BHAMNSH16_07315 [oppA], BHAMNSH16_08850 [oppA], BHAMNSH16_09470 [oppA], BHAMNSH16_10905 [oppA]) (relation type not given).
- Cellobiose is linked to BHAMNSH16_01100 [msmX] (relation type not given).
- alpha-1,5-L-Arabinobiose/alpha-1,5-L-Arabinotriose/alpha-1,5-L-Arabinotetraose is linked to BHAMNSH16_01100 [msmX] (relation type not given).
- Chitobiose is linked to BHAMNSH16_01100 [msmX] (relation type not given).
- Phospholipid is linked to the complex of BHAMNSH16_01585 [mlaF] + BHAMNSH16_13435 [mlaE] + BHAMNSH16_01580 [mlaD] (relation type not given).
- D-Glucose/D-Mannose is linked to BHAMNSH16_01100 [msmX] (relation type not given).
- Adenosine/Inosine/Uridine is linked to the complex of BHAMNSH16_05880 [bmpA]/BHAMNSH16_05885 [bmpA]/BHAMNSH16_05890 [bmpA] + BHAMNSH16_05910 [nupC] + BHAMNSH16_05895 [nupA] + BHAMNSH16_05905 [nupB] (relation type not given).
- Zinc cation is linked to the complex of BHAMNSH16_02430 [znuC]/BHAMNSH16_12090 [znuC] + BHAMNSH16_02425 [znuB]/BHAMNSH16_12095 [znuB] + BHAMNSH16_02435 [znuA]/BHAMNSH16_12085 [znuA] (relation type not given).
- Methyl beta-D-galactoside is linked to the complex of BHAMNSH16_03125 [mglA] + BHAMNSH16_03130 [mglC] + BHAMNSH16_03110 [mglB]/BHAMNSH16_03115 [mglB]/BHAMNSH16_03120 [mglB] (relation type not given).

[Genes]
- BHAMNSH16_13735: nitrate ABC transporter [K15553]
- BHAMNSH16_13720: nitrate ABC transporter permease [K15554]
- BHAMNSH16_13725: nitrate ABC transporter ATP-binding protein [K15555; EC 7.6.2.14]
- BHAMNSH16_00440: molybdate ABC transporter substrate-binding protein [K02020]
- BHAMNSH16_06355: molybdate ABC transporter substrate-binding protein [K02020]
- BHAMNSH16_00435: molybdenum ABC transporter permease subunit [K02018]
- BHAMNSH16_00430: molybdenum ABC transporter permease [K02017; EC 7.3.2.5]
- BHAMNSH16_03020: ABC transporter substrate-binding protein [K02012]
- BHAMNSH16_03025: ABC transporter substrate-binding protein [K02012]
- BHAMNSH16_07260: hypothetical protein [K02012]
- BHAMNSH16_03030: iron ABC transporter permease [K02011]
- BHAMNSH16_07250: hypothetical protein [K02011]
- BHAMNSH16_11705: polyamine ABC transporter ATP-binding protein [K02010; EC 7.2.2.7]
- BHAMNSH16_04295: spermidine/putrescine ABC transporter substrate-binding protein [K11069]
- BHAMNSH16_07200: spermidine/putrescine ABC transporter substrate-binding protein [K11069]
- BHAMNSH16_04300: putrescine aminotransferase [K11070]
- BHAMNSH16_04305: ABC transporter permease [K11071]
- BHAMNSH16_04310: spermidine/putrescine ABC transporter ATP-binding protein [K11072; EC 7.6.2.11]
- BHAMNSH16_01100: ABC transporter ATP-binding protein [K10112; EC 7.5.2.-]
- BHAMNSH16_01120: sugar ABC transporter substrate-binding protein [K10117]
- BHAMNSH16_02170: ABC transporter substrate-binding protein [K10117]
- BHAMNSH16_01115: sugar ABC transporter permease [K10118]
- BHAMNSH16_02165: ABC transporter permease [K10118]
- BHAMNSH16_01110: sugar ABC transporter permease [K10119]
- BHAMNSH16_02160: ABC transporter permease [K10119]
- BHAMNSH16_00795: ABC transporter substrate-binding protein [K10188]
- BHAMNSH16_00800: ABC transporter substrate-binding protein [K10188]
- BHAMNSH16_01615: ABC transporter substrate-binding protein [K10188]
- BHAMNSH16_00790: sugar ABC transporter permease [K10189]
- BHAMNSH16_01620: sugar ABC transporter permease [K10189]
- BHAMNSH16_00785: ABC transporter permease [K10190]
- BHAMNSH16_01580: MCE family protein [K02067]
- BHAMNSH16_13435: ABC transporter permease [K02066]
- BHAMNSH16_01585: ABC transporter ATP-binding protein [K02065]
- BHAMNSH16_05880: BMP family ABC transporter substrate-binding protein [K07335]
- BHAMNSH16_05885: BMP family ABC transporter substrate-binding protein [K07335]
- BHAMNSH16_05890: BMP family ABC transporter substrate-binding protein [K07335]
- BHAMNSH16_05905: ABC transporter permease [K23535]
- BHAMNSH16_05910: sugar ABC transporter permease [K23536]
- BHAMNSH16_05895: heme ABC transporter ATP-binding protein [K23537]
- BHAMNSH16_03110: galactose glucose-binding protein [K10540]
- BHAMNSH16_03115: galactose ABC transporter substrate-binding protein [K10540]
- BHAMNSH16_03120: galactose ABC transporter substrate-binding protein [K10540]
- BHAMNSH16_03130: galactoside ABC transporter permease MglC [K10541]
- BHAMNSH16_03125: galactose/methyl galactoside ABC transporter ATP-binding protein MglA [K10542; EC 7.5.2.11]
- BHAMNSH16_03045: basic amino acid ABC transporter substrate-binding protein [K23059]
- BHAMNSH16_05965: basic amino acid ABC transporter substrate-binding protein [K23059]
- BHAMNSH16_08090: basic amino acid ABC transporter substrate-binding protein [K23059]
- BHAMNSH16_05960: amino acid ABC transporter permease [K17077]
- BHAMNSH16_05955: peptide ABC transporter ATP-binding protein [K23060; EC 7.4.2.1]
- BHAMNSH16_06980: metal ABC transporter substrate-binding protein [K02073]
- BHAMNSH16_06985: hypothetical protein [K02073]
- BHAMNSH16_06990: hypothetical protein [K02073]
- BHAMNSH16_06995: metal ABC transporter substrate-binding protein [K02073]
- BHAMNSH16_07005: ABC transporter permease [K02072]
- BHAMNSH16_07010: methionine ABC transporter ATP-binding protein [K02071]
- BHAMNSH16_01710: ABC transporter substrate-binding protein [K15580]
- BHAMNSH16_02050: peptide ABC transporter substrate-binding protein [K15580]
- BHAMNSH16_02980: peptide ABC transporter substrate-binding protein [K15580]
- BHAMNSH16_02985: peptide ABC transporter substrate-binding protein [K15580]
- BHAMNSH16_03190: peptide ABC transporter substrate-binding protein [K15580]
- BHAMNSH16_03565: ABC transporter substrate-binding protein [K15580]
- BHAMNSH16_04980: peptide ABC transporter substrate-binding protein [K15580]
- BHAMNSH16_04985: peptide ABC transporter substrate-binding protein [K15580]
- BHAMNSH16_05735: peptide ABC transporter substrate-binding protein [K15580]
- BHAMNSH16_05745: peptide ABC transporter substrate-binding protein [K15580]
- BHAMNSH16_05750: peptide ABC transporter substrate-binding protein [K15580]
- BHAMNSH16_07315: peptide ABC transporter substrate-binding protein [K15580]
- BHAMNSH16_08850: peptide ABC transporter substrate-binding protein [K15580]
- BHAMNSH16_09470: peptide ABC transporter substrate-binding protein [K15580]
- BHAMNSH16_10905: peptide ABC transporter substrate-binding protein [K15580]
- BHAMNSH16_03225: peptide ABC transporter permease [K15581]
- BHAMNSH16_03220: peptide ABC transporter permease [K15582]
- BHAMNSH16_03215: peptide ABC transporter ATP-binding protein [K15583]
- BHAMNSH16_03210: peptide ABC transporter ATP-binding protein [K10823]
- BHAMNSH16_02435: ABC transporter substrate-binding protein [K09815]
- BHAMNSH16_12085: ABC transporter substrate-binding protein [K09815]
- BHAMNSH16_02425: metal ABC transporter permease [K09816]
- BHAMNSH16_12095: ABC transporter [K09816]
- BHAMNSH16_02430: ABC transporter [K09817; EC 7.2.2.20]
- BHAMNSH16_12090: ABC transporter [K09817; EC 7.2.2.20]
- BHAMNSH16_01765: hypothetical protein [K09808]
- BHAMNSH16_01760: lipoprotein ABC transporter ATP-binding protein [K09810; EC 7.6.2.-]
- BHAMNSH16_12690: permease [K07091]
- BHAMNSH16_00225: permease [K11720]
- BHAMNSH16_12280: ABC transporter ATP-binding protein [K06861; EC 7.5.2.5]
- BHAMNSH16_01755: ABC transporter permease [K11085; EC 7.5.2.6]
